menaquinol-13 biosynthesis in Roseitalea porphyridii
Subsystem of Roseitalea-porphyridii (paromita98/RECONSTRUCTION-OF-GENOME-SCALE-METABOLIC-MODEL), a genome-scale metabolic model of Roseitalea porphyridii. It holds 3 reactions and 1 gene.

1. rxn04674 (rxn04674_c0), EC 2.1.1.163
   S-Adenosyl-L-methionine + Demethylphylloquinone => H+ + S-Adenosyl-homocysteine + Vitamin K1  (cytosol)
   Genes: NZ_CP036532_1_336396_335626

2. S-adenosylmethione:2-demthylmenaquinole methyltransferase (menaquinone 8) (rxn08130_c0), EC 2.1.1.163
   S-Adenosyl-L-methionine + 2-Demethylmenaquinol 8 => H+ + S-Adenosyl-homocysteine + Menaquinol 8  (cytosol)
   Genes: NZ_CP036532_1_336396_335626

3. RXN-9220 (rxn25456_c0), EC 2.1.1.163
   S-Adenosyl-L-methionine + 2-[(2E,6E,10E,14E,18E)-3,7,11,15,19,23-hexamethyltetracosa-2,6,10,14,18,22-hexaen-1-yl]naphthalene-1,4-diol => H+ + S-Adenosyl-homocysteine + Menaquinol6  (cytosol)
   Genes: NZ_CP036532_1_336396_335626